TCA cycle in Pseudomonas formosensis JCM 18415
Subsystem of EMBL GEMs Pseudomonas formosensis JCM 18415, a genome-scale metabolic model of Pseudomonas formosensis JCM 18415. It holds 3 reactions and 4 genes.
The model file names no subsystems; reactions are grouped by the subsystem or pathway that their identifiers have in BiGG, VMH, KEGG or MetaCyc, so a group may be only a fragment of its pathway.

reaction | equation | compartment | EC | gene rule | PMID
Pyruvate carboxylase | ATP + Bicarbonate + Pyruvate => ADP + H+ + Oxaloacetate + Phosphate | cytosol | 6.4.1.1 | WP_090538755.1 or WP_090539414.1 | -
Pyruvate dehydrogenase (dihydrolipoamide dehydrogenase) reversible | NAD+ + Dihydrolipoamide => H+ + NADH + Lipoamide | cytosol | 1.8.1.4 | WP_090538476.1 | -
Oxoglutarate dehydrogenase (lipoamide) | 2-Oxoglutarate + H+ + Lipoamide <=> CO2 + S Succinyldihydrolipoamide | cytosol | 1.2.4.2 | WP_090538474.1 | -

Genes: WP_090538474.1, WP_090538755.1, WP_090539414.1, WP_090538476.1